One subsystem of 2585119.3 (emmamglass/ProbioticsAndWomensHealth), a genome-scale metabolic model of Alistipes dispar: 6 reactions and 11 genes.
The model file names no subsystems; reactions are grouped by the subsystem or pathway that their identifiers have in BiGG, VMH, KEGG or MetaCyc, so a group may be only a fragment of its pathway.
Gene identifiers with a prefix, such as pdt:Prede_1751, appear to be sequence matches in KEGG and can belong to other species.

reaction | equation | compartment | EC | gene rule | PMID
Hydroxymethylpyrimidine Kinase (Phosphorylating) | Toxopyrimidine + ATP ⇌ ADP + H+ + 4-Amino-5-phosphomethyl-2-methylpyrimidine | cytosol | 2.7.1.49 | pdt:Prede_1751 or pru:PRU_2766 or peo:AS203_08770 | -
Hydroxymethylpyrimidine Phosphokinase | 4-Amino-5-phosphomethyl-2-methylpyrimidine + ATP ⇌ 4-Amino-2-methyl-5-diphosphomethylpyrimidine + ADP | cytosol | 2.7.4.7 | pdt:Prede_1751 or pru:PRU_2766 or peo:AS203_08770 | -
1-Deoxy-D-Xylulose-5-Phosphate Synthase | Pyruvate + H+ + Glyceraldehyde3-phosphate → CO2 + 1-deoxy-D-xylulose5-phosphate | cytosol | 2.2.1.7 | ada:A5CPEGH6_13380 or ada:A5CPEGH6_10850 | -
Rxnqt-4191.D | Thiamine phosphate + H2O → Thiamin + Phosphate + H+ | cytosol | 3.1.3.-, 3.1.3.100, 3.1.3.2 | psuu:Psuf_007680 or ada:A5CPEGH6_16580 or ada:A5CPEGH6_06830 or ada:A5CPEGH6_13090 | -
Thiamin Diphosphate Phosphohydrolase | TPP + H2O ⇌ Phosphate + H+ + Thiamine phosphate | cytosol | 3.6.1.15 | psuu:Psuf_007680 or ada:A5CPEGH6_13090 | -
ATP:thiamin-phosphate phosphotransferase | ATP + Thiamine phosphate → ADP + TPP | cytosol | 2.7.4.16 | ada:A5CPEGH6_05370 or ada:A5CPEGH6_08860 | -

Genes: pdt:Prede_1751, pru:PRU_2766, peo:AS203_08770, psuu:Psuf_007680, ada:A5CPEGH6_16580, ada:A5CPEGH6_06830, ada:A5CPEGH6_13090, ada:A5CPEGH6_13380, ada:A5CPEGH6_10850, ada:A5CPEGH6_05370, ada:A5CPEGH6_08860

Subsystem: Thiamine metabolism